Vesicle trafficking > post-Golgi trafficking > clathrin coated vesicle (CCV) machinery > TPLATE cargo co-adaptor complex > component EH
Beta vulgaris, MapMan bin assignment (PLAZA 5.0)

Identifier: 22.3.1.7.7
Parent bin: Vesicle trafficking > post-Golgi trafficking > clathrin coated vesicle (CCV) machinery > TPLATE cargo co-adaptor complex

Genes assigned to this bin (2):
- EL10Ac1g01913
- EL10Ac9g21528
